2-deoxy-D-ribose 1-phosphate degradation in Weizmannia acidilactici

Class: Carbohydrate degradation. Proteins placed by automatic annotation (unreviewed entries).

Sub-pathway: D-glyceraldehyde 3-phosphate and acetaldehyde from 2-deoxy-alpha-D-ribose 1-phosphate
Step 2 of 2: deoxyribose-phosphate aldolase (EC 4.1.2.4). Genes: deoC_1 (BpJC7_09020, A0A5J4JE17), deoC_2 (BpJC7_13740, A0A5J4JEG8)
  2-deoxy-D-ribose 5-phosphate = D-glyceraldehyde 3-phosphate + acetaldehyde [RHEA:12821]
